Phosphatidylethanolamine biosynthesis in Paenibacillus oralis

Class: Phospholipid metabolism. Proteins placed by automatic annotation (unreviewed entries).

Other members. Genes: psd (EHV15_00650, A0A3P3TZD3)
